S-adenosyl-L-methionine biosynthesis in Porcincola intestinalis

Class: Amino-acid biosynthesis. Proteins placed by automatic annotation (unreviewed entries).

Sub-pathway: S-adenosyl-L-methionine from L-methionine
Step 1 of 1: methionine adenosyltransferase (EC 2.5.1.6). Genes: metK (FYJ35_12435, A0A6L5X9W1)
  L-methionine + ATP + H2O = S-adenosyl-L-methionine + phosphate + diphosphate [RHEA:21080]
